Organism: Vibrio genomosp. F10. Proteins placed by automatic annotation (unreviewed entries).

Other members. Genes: lspA (A6E14_10105, A0A1B9QYS9)

Pathway: lipoprotein biosynthesis (signal peptide cleavage) (protein modification) in Vibrio genomosp. F10.
